Pentose phosphate pathway - Priestia aryabhattai
KEGG pathway parh00030
Organism: Priestia aryabhattai (Prokaryotes > Bacteria > Bacilli > Priestia)
Projected from a reference pathway through KEGG orthologs, so not all of it need apply to this organism.
Only part of this genome's gene assignments is listed here.
Class: Metabolism > Carbohydrate metabolism

Pentose phosphate pathway (Pentose phosphate cycle) (module M00004, complete in this genome):
(1) beta-D-Glucose 6-phosphate => D-Glucono-1,5-lactone 6-phosphate. beta-D-Glucose 6-phosphate + NADP+ <=> D-Glucono-1,5-lactone 6-phosphate + NADPH + H+ (R02736, EC 1.1.1.363, 1.1.1.49). Catalysed by glucose-6-phosphate 1-dehydrogenase: I5S86_00390, I5S86_10060, zwf (I5S86_23715). Alternatively: beta-D-Glucose 6-phosphate + NAD+ <=> D-Glucono-1,5-lactone 6-phosphate + NADH + H+ (R10907, EC 1.1.1.363). Catalysed by glucose-6-phosphate 1-dehydrogenase: I5S86_00390, I5S86_10060, zwf.
(2) D-Glucono-1,5-lactone 6-phosphate => 6-Phospho-D-gluconate. D-Glucono-1,5-lactone 6-phosphate + H2O <=> 6-Phospho-D-gluconate (R02035, EC 3.1.1.31). Catalysed by 6-phosphogluconolactonase: pgl (I5S86_23710); 6-phosphogluconolactonase: I5S86_08835.
(3) 6-Phospho-D-gluconate => D-Ribulose 5-phosphate. 6-Phospho-D-gluconate + NADP+ <=> D-Ribulose 5-phosphate + CO2 + NADPH + H+ (R01528, EC 1.1.1.44). Catalysed by 6-phosphogluconate dehydrogenase: gnd (I5S86_10055). Alternatively: 6-Phospho-D-gluconate + NAD+ <=> D-Ribulose 5-phosphate + CO2 + NADH + H+ (R10221, EC 1.1.1.343). Catalysed by 6-phosphogluconate dehydrogenase: gnd.
(4) D-Ribulose 5-phosphate <=> D-Xylulose 5-phosphate (R01529, EC 5.1.3.1). Catalysed by ribulose-phosphate 3-epimerase: rpe (I5S86_26720).
(5) From the product of step 3: D-Ribulose 5-phosphate <=> D-Ribose 5-phosphate. D-Ribose 5-phosphate <=> D-Ribulose 5-phosphate (R01056, EC 5.3.1.6). Catalysed by ribose 5-phosphate isomerase A: rpiA (I5S86_02465).
(6) D-Ribose 5-phosphate + D-Xylulose 5-phosphate <=> Sedoheptulose 7-phosphate + D-Glyceraldehyde 3-phosphate. Sedoheptulose 7-phosphate + D-Glyceraldehyde 3-phosphate <=> D-Ribose 5-phosphate + D-Xylulose 5-phosphate (R01641, EC 2.2.1.1). Catalysed by transketolase: tkt (I5S86_03395).
(7) Sedoheptulose 7-phosphate + D-Glyceraldehyde 3-phosphate <=> D-Erythrose 4-phosphate + D-Fructose 6-phosphate (R08575, EC 2.2.1.2). Catalysed by transaldolase: tal (I5S86_09340), tal (I5S86_22330).
(8) D-Erythrose 4-phosphate + D-Xylulose 5-phosphate <=> D-Fructose 6-phosphate + D-Glyceraldehyde 3-phosphate. D-Fructose 6-phosphate + D-Glyceraldehyde 3-phosphate <=> D-Erythrose 4-phosphate + D-Xylulose 5-phosphate (R01067, EC 2.2.1.1). Catalysed by transketolase: tkt.
(9) D-Fructose 6-phosphate <=> alpha-D-Glucose 6-phosphate. alpha-D-Glucose 6-phosphate <=> D-Fructose 6-phosphate (R13199, EC 5.3.1.9). Catalysed by glucose-6-phosphate isomerase: pgi (I5S86_04590).
(10) alpha-D-Glucose 6-phosphate <=> beta-D-Glucose 6-phosphate (R02739, EC 5.3.1.9). Catalysed by glucose-6-phosphate isomerase: pgi.

Further reactions:
D-Fructose 1,6-bisphosphate <=> D-Glyceraldehyde 3-phosphate. D-Fructose 1,6-bisphosphate <=> Glycerone phosphate + D-Glyceraldehyde 3-phosphate (R01068, EC 4.1.2.13). Catalysed by fructose-bisphosphate aldolase, class II: fba (I5S86_03420).
D-Fructose 1,6-bisphosphate => D-Fructose 6-phosphate. D-Fructose 1,6-bisphosphate + H2O <=> D-Fructose 6-phosphate + Orthophosphate (R00762, EC 3.1.3.11). Catalysed by fructose-1,6-bisphosphatase I: I5S86_03005.
alpha-D-Glucose 6-phosphate <=> beta-D-Fructose 6-phosphate (R02740, EC 5.3.1.9). Catalysed by glucose-6-phosphate isomerase: pgi.
D-Gluconic acid <=> 2-Keto-D-gluconic acid. D-Gluconic acid + NADP+ <=> 2-Keto-D-gluconic acid + NADPH + H+ (R01739, EC 1.1.1.215). Catalysed by glyoxylate/hydroxypyruvate/2-ketogluconate reductase: I5S86_05355.
2-Keto-D-gluconic acid => 6-Phospho-2-dehydro-D-gluconate. ATP + 2-Keto-D-gluconic acid <=> ADP + 6-Phospho-2-dehydro-D-gluconate (R02658, EC 2.7.1.13). Catalysed by dehydrogluconokinase: I5S86_13795.
D-Gluconic acid => 2-Keto-D-gluconic acid. D-Gluconic acid + FAD <=> 2-Keto-D-gluconic acid + FADH2 (R01741, EC 1.1.99.3). Catalysed by gluconate 2-dehydrogenase gamma chain: I5S86_13770; gluconate 2-dehydrogenase (acceptor) , cytochrome c subunit: I5S86_15640.
D-Ribose <=> D-Ribose 5-phosphate. ATP + D-Ribose <=> ADP + D-Ribose 5-phosphate (R01051, EC 2.7.1.15). Catalysed by ribokinase: rbsK (I5S86_10660).
alpha-D-Ribose 1-phosphate <=> D-Ribose 5-phosphate (R01057, EC 5.4.2.2). Catalysed by phosphoglucomutase: I5S86_16350; phosphomannomutase / phosphoglucomutase: I5S86_01630, I5S86_07745.
2-Amino-2-deoxy-D-gluconate => 2-Dehydro-3-deoxy-D-gluconate. 2-Amino-2-deoxy-D-gluconate <=> 2-Dehydro-3-deoxy-D-gluconate + Ammonia (R01544, EC 4.3.1.9). Catalysed by glucosaminate ammonia-lyase: trxB (I5S86_24710).
Deoxyribose <=> 2-Deoxy-D-ribose 5-phosphate. 2-Deoxy-D-ribose 5-phosphate + ADP <=> Deoxyribose + ATP (R02750, EC 2.7.1.15). Catalysed by ribokinase: rbsK.
D-Ribose 1,5-bisphosphate => 5-Phospho-alpha-D-ribose 1-diphosphate. D-Ribose 1,5-bisphosphate + ATP <=> 5-Phospho-alpha-D-ribose 1-diphosphate + ADP (R06836, EC 2.7.4.23). Catalysed by ribose 1,5-bisphosphokinase: phnN (I5S86_21515).

Modules complete in this genome:
Pentose phosphate pathway (Pentose phosphate cycle) (M00004)
Pentose phosphate pathway, oxidative phase, glucose-6P => ribulose-5P (M00006)
Pentose phosphate pathway, non-oxidative phase, fructose-6P => ribose-5P (M00007)
Entner-Doudoroff pathway, glucose-6P => glyceraldehyde-3P + pyruvate (M00008)
